Organism: Eubacterium oxidoreducens. Proteins placed by automatic annotation (unreviewed entries).

Sub-pathway: L-homocysteine from S-adenosyl-L-homocysteine
Step 1 of 1: adenosylhomocysteinase (EC 3.13.2.1). Genes: ahcY (SAMN02910417_01155, A0A1G6B472)
  S-adenosyl-L-homocysteine + H2O = L-homocysteine + adenosine [RHEA:21708]

Pathway: L-homocysteine biosynthesis (amino-acid biosynthesis) in Eubacterium oxidoreducens.
